Butanoate metabolism in Flavobacterium johnsoniae UW101 UW101 ATCC 17061
Subsystem of EMBL GEMs Flavobacterium johnsoniae UW101 UW101 ATCC 17061, a genome-scale metabolic model of Flavobacterium johnsoniae UW101 UW101 ATCC 17061. It holds 3 reactions and 3 genes.
The model file names no subsystems; reactions are grouped by the subsystem or pathway that their identifiers have in BiGG, VMH, KEGG or MetaCyc, so a group may be only a fragment of its pathway.

reaction | equation | compartment | EC | gene rule | PMID
ACTD: Acetoin dehydrogenase | NAD+ + R Acetoin → H+ + NADH + Diacetyl | cytosol | 1.1.1.303 | FJOH_RS21775 [WP_012026189_1] | -
ACTDa: Acetoin dehydrogenase | NADP+ + R Acetoin → H+ + NADPH + Diacetyl | cytosol | - | FJOH_RS21775 [WP_012026189_1] | -
HCO3E: HCO3 equilibration reaction | CO2 + H2O ⇌ H+ + Bicarbonate | cytosol | 4.2.1.1 | can [WP_012026728_1] or FJOH_RS24600 [WP_012026729_1] (can also be spontaneous) | -